Regulon: MLOC_57518 targets
Species: Hordeum vulgare
Database: PlantRegMap
Method: promoter motif matches that lie in conserved elements or pass the FunTFBS conservation filter

Targets with a functional binding site (FunTFBS) (13):
EPlHVUG00000010038, MLOC_10389, MLOC_18524, MLOC_39743, MLOC_51773, MLOC_54218, MLOC_57059, MLOC_64963, MLOC_65332, MLOC_72157, MLOC_74784, MLOC_75504, MLOC_78455

Targets with a motif in a conserved element (25):
EPlHVUG00000010048, MLOC_11028, MLOC_11029, MLOC_12130, MLOC_13510, MLOC_154, MLOC_15528, MLOC_24510, MLOC_25582, MLOC_29015, MLOC_35037, MLOC_43607, MLOC_51344, MLOC_52014, MLOC_52660, MLOC_54923, MLOC_55524, MLOC_60986, MLOC_62016, MLOC_63606, MLOC_64183, MLOC_66962, MLOC_70834, MLOC_72691, MLOC_74624
